phaeogem Undaria pinnatifida: Reactions with no subsystem (part 5 of 10)
Organism: Undaria pinnatifida
1117 reactions and 4205 genes.

reaction | equation | compartment | EC | gene rule | PMID
RXN-16065 | palmitoyl-CoA + dioxygen + 2 a ferrocytochrome b5 + 2 H+ => sapienoyl-CoA + 2 H2O + 2 a ferricytochrome b5 | cytosol | - | UNPIN0166CG0070 | -
RXN-16111 | a [glycerolipid]-adrenate + dioxygen + 2 a ferrocytochrome b5 + 2 H+ => a [glycerolipid]-(4Z,7Z,10Z,13Z,16Z)-docosapentaenoate + 2 a ferricytochrome b5 + 2 H2O | cytosol | - | UNPIN0166CG0070 | -
RXN-16375 | a phytoceramide + dioxygen + 2 a ferrocytochrome b5 + 2 H+ => an (8Z)-4-hydroxy-sphing-8-enine-ceramide + 2 a ferricytochrome b5 + 2 H2O | cytosol | - | UNPIN0364CG0070 | -
alpha-glycerol phosphatase | glycerol 1-phosphate + H2O => glycerol + phosphate | cytosol | - | UNPIN0001CG0660 | -
Xanthosine-5'-phosphate:ammonia ligase (AMP-forming) | XMP + ammonia + ATP => GMP + AMP + diphosphate + H+ | cytosol | - | UNPIN3440CG0010 and UNPIN1939CG0010 | -
guanosine-diphosphatase | GDP + H2O => H+ + GMP + phosphate | cytosol | - | UNPIN0559CG0040 | -
GTP pyrophosphate-lyase (cyclizing) | GTP => cyclic-GMP + diphosphate | cytosol | - | (predicted_S_rigidula_F_contig5436_1_1_vs_LG17) or (predicted_H_canaliculatus_M_contigs4620_1_1_vs_LG17) or (predicted_C_tenellus_contig1078_1_1_vs_LG17) or (predicted_H_canaliculatus_M_contigs13774_1_1_vs_LG17) or (predicted_H_canaliculatus_M_contigs2317_1_1_vs_LG17) or (predicted_S_latissima_F_contig598_13747_1_vs_LG17) | -
Guanosine 3',5'-cyclic phosphate 5'-nucleotidohydrolase | cyclic-GMP + H2O => GMP + H+ | cytosol | - | (UNPIN0169CG0090) or (UNPIN0275CG0030) or (UNPIN0164CG0040) or (UNPIN0700CG0020) or (UNPIN0443CG0080) or (UNPIN0003CG0980) or (UNPIN0119CG0040) | -
hexokinase | a D-hexose + ATP => D-hexose 6-phosphate + ADP + H+ | cytosol | - | (UNPIN0018CG0360) or (UNPIN0078CG0310) or (UNPIN0235CG0180) or (UNPIN0070CG0340) | -
S-Adenosyl-L-methionine:L-homocysteine S-methyltransferase | S-adenosyl-L-methionine + L-homocysteine => L-methionine + S-adenosyl-L-homocysteine + H+ | cytosol | - | (UNPIN0962CG0030 and UNPIN1267CG0010) or (UNPIN0119CG0050) or (UNPIN0088CG0450 and UNPIN0088CG0460) or (UNPIN0088CG0450) or (UNPIN0088CG0460) or (UNPIN1078CG0030) or (UNPIN0104CG0290) | -
cystathionine gamma-lyase | L-homoserine => 2-oxobutanoate + ammonium | cytosol | - | (UNPIN0068CG0130) or (UNPIN0139CG0090 and UNPIN1796CG0010) or (UNPIN0008CG0340) or (UNPIN0253CG0040) | -
dihydrolipoyllysine-residue (3-methylbutanoyl)transferase | 3-methylbutanoyl-CoA + an [apo BCAA dehydrogenase E2 protein] N6-dihydrolipoyl-L-lysine <=> a [apo BCAA dehydrogenase E2 protein] N6-S-[3-methylbutanoyl]dihydrolipoyl-L-lysine + CoA | cytosol | - | UNPIN0030CG0130 | -
ATP:kanamycin 3'-O-phosphotransferase | a kanamycin + ATP => a kanamycin 3'-phosphate + ADP + H+ | cytosol | - | UNPIN0098CG0190 | -
3'-phosphoadenylyl keratan sulfotransferase | 3'-phosphoadenylyl-sulfate + a keratan => adenosine 3',5'-bisphosphate + a keratan sulfate + H+ | cytosol | - | (UNPIN0486CG0020) or (UNPIN0159CG0070) or (UNPIN1091CG0040 and UNPIN0983CG0050) or (UNPIN0005CG0590 and UNPIN0983CG0050 and UNPIN0486CG0020 and UNPIN0174CG0010 and UNPIN0174CG0020 and UNPIN1091CG0040) or (UNPIN0005CG0590 and UNPIN0174CG0010 and UNPIN0174CG0020) | -
L-iditol:NAD+ 2-oxidoreductase | L-iditol + NAD+ <=> keto-L-sorbose + NADH + H+ | cytosol | - | (UNPIN0018CG0160) or (UNPIN2901CG0010) or (UNPIN0018CG0160 and UNPIN1989CG0020 and UNPIN2901CG0010) | -
RXN-14811 | keto-L-sorbose <=> L-sorbopyranose | cytosol | - | - | -
2-lysophosphatidylcholine acylhydrolase | a 2-lysophosphatidylcholine + H2O => a carboxylate + sn-glycero-3-phosphocholine + H+ | cytosol | - | UNPIN0167CG0260 | -
mannose-1-phosphate guanylyltransferase (GDP) | GDP + α-D-mannose 1-phosphate + H+ => phosphate + GDP-α-D-mannose | cytosol | - | UNPIN0080CG0190 | -
alpha-1,6-mannosyltransferase | GDP-α-D-mannose + Man9GlcNAc2-[protein] (isomer 9A1,2,3,4B1,3) => a [protein]-L-asparagine-[(mannosyl)10(N-acetylglucosaminyl)2] (isomer 8A1,2,3,4B1,2,4) + GDP + H+ | cytosol | - | (UNPIN3739CG0010) or (UNPIN0525CG0110 and UNPIN2428CG0020) or (UNPIN0525CG0100 and UNPIN2428CG0030) or (UNPIN3739CG0010 and UNPIN1067CG0020) or (UNPIN0525CG0100) or (UNPIN0092CG0220) | -
dihydrolipoyllysine-residue (2-methylbutanoyl)transferase | (2S)-2-methylbutanoyl-CoA + an [apo BCAA dehydrogenase E2 protein] N6-dihydrolipoyl-L-lysine <=> an [apo BCAA dehydrogenase E2 protein] N6-S-[2-methylbutanoyl]dihydrolipoyl-L-lysine + CoA | cytosol | - | UNPIN0030CG0130 | -
3-methyl-2-oxobutanoate dehydrogenase [(S)-2-methylbutanoyl-transferring) | (3S)-3-methyl-2-oxopentanoate + a [BCAA dehydrogenase E2 protein] N6-lipoyl-L-lysine + H+ <=> an [apo BCAA dehydrogenase E2 protein] N6-S-[2-methylbutanoyl]dihydrolipoyl-L-lysine + CO2 | cytosol | - | (UNPIN0016CG0320) or (UNPIN0859CG0040) or (UNPIN0112CG0060) or (UNPIN0030CG0120) | -
10-formyltetrahydrofolate:L-methionyl-tRNA N-formyltransferase | an N10-formyltetrahydrofolate + an L-methionyl-[initiator tRNAMet] => a tetrahydrofolate + an N-formyl-L-methionyl-[initiator tRNAmet] + H+ | cytosol | - | UNPIN0801CG0050 | -
(S)-2-Methyl-3-oxopropanoyl-CoA carboxy-lyase | (S)-methylmalonyl-CoA + H+ => CO2 + propanoyl-CoA | cytosol | - | UNPIN0373CG0020 | -
RXN-18367 | propanoyl-CoA + L-carnitine => O-propanoyl-L-carnitine + CoA | cytosol | - | (UNPIN1376CG0020 and UNPIN0393CG0130) or (UNPIN0162CG0050) | -
Gal-T | UDP-α-D-galactose + N-Acetyl-D-glucosamine => β-D-galactosyl-(1→4)-N-acetyl-D-glucosamine + UDP + H+ | cytosol | - | UNPIN0269CG0140 and UNPIN0417CG0020 | -
ATP:N-acetylmannosamine 6-phosphotransferase | an N-acyl-D-mannosamine + ATP <=> an N-acyl-α-D-mannosamine 6-phosphate + ADP + H+ | cytosol | - | predicted_S_latissima_F_contig2_5917_1_vs_LG24 | -
CPR | an oxidized hemoprotein + NADPH + H+ => a reduced hemoprotein + NADP+ | cytosol | - | (UNPIN0538CG0050) or (UNPIN3714CG0020 and UNPIN0444CG0110) or (UNPIN1685CG0030 and UNPIN1179CG0030) or (UNPIN0021CG0240 and UNPIN0021CG0250) or (UNPIN3714CG0010) or (UNPIN0094CG0120) or (UNPIN0021CG0240) or (UNPIN0094CG0180 and UNPIN0094CG0190 and UNPIN0094CG0100) or (UNPIN0021CG0250) or (UNPIN0001CG0320) or (UNPIN0061CG0300) or (UNPIN0278CG0190 and UNPIN2757CG0010 and UNPIN0278CG0120 and UNPIN3071CG0010 and UNPIN1450CG0040 and UNPIN1450CG0010 and UNPIN1387CG0020) or (UNPIN0094CG0140 and UNPIN0094CG0110) | -
nucleoside-triphosphatase | H2O + a nucleoside triphosphate => phosphate + a nucleoside diphosphate + H+ | cytosol | - | (UNPIN0360CG0180) or (UNPIN0217CG0190) or (UNPIN0123CG0100) or (UNPIN0168CG0210) or (UNPIN0087CG0210) or (UNPIN0651CG0030) or (UNPIN1489CG0060) or (UNPIN2303CG0010) or (UNPIN0894CG0010) or (UNPIN0215CG0010) or (UNPIN0730CG0040) or (UNPIN0437CG0120) or (UNPIN0862CG0020) or (UNPIN0002CG0400) or (UNPIN0152CG0320) or (UNPIN0053CG0240) or (UNPIN0001CG0260) or (UNPIN0008CG0240) or (UNPIN0052CG0220) or (UNPIN1935CG0010) or (UNPIN1795CG0030) or (UNPIN0053CG0100) or (UNPIN0365CG0140) or (UNPIN0881CG0060) or (UNPIN0271CG0220) or (UNPIN0145CG0010) or (UNPIN0435CG0130) or (UNPIN0068CG0200) or (UNPIN0097CG0130) or (UNPIN0082CG0080) or (UNPIN0088CG0420) or (UNPIN0028CG0300) or (UNPIN0240CG0070) or (UNPIN0025CG0320) or (UNPIN2352CG0010) or (UNPIN1496CG0020) or (UNPIN0415CG0160) or (UNPIN0160CG0130) or (UNPIN0001CG0640) or (UNPIN0440CG0010) or (UNPIN0803CG0010) or (UNPIN1583CG0040) or (UNPIN0267CG0220) or (UNPIN0567CG0090) or (UNPIN0180CG0280) or (UNPIN2580CG0010) or (UNPIN0185CG0230) or (UNPIN0424CG0050) or (UNPIN0289CG0110) or (UNPIN0926CG0040) or (UNPIN0247CG0010) or (UNPIN0812CG0010) or (UNPIN0451CG0160) or (UNPIN2510CG0010) or (UNPIN0004CG0970) or (UNPIN0123CG0080) or (UNPIN0240CG0270) or (UNPIN0090CG0260) or (UNPIN0327CG0220) or (UNPIN0423CG0010) or (UNPIN0355CG0050) or (UNPIN0377CG0050) or (UNPIN0100CG0260) or (UNPIN0145CG0060) or (UNPIN0009CG0740) or (UNPIN0101CG0150) or (UNPIN1715CG0040) or (UNPIN0019CG0470) or (UNPIN0435CG0120) or (UNPIN0078CG0450) or (UNPIN0453CG0060) or (UNPIN0521CG0020) or (UNPIN1364CG0010) or (UNPIN0267CG0120) or (UNPIN0276CG0150) or (UNPIN2303CG0020) or (UNPIN0020CG0670) or (UNPIN0224CG0030) or (UNPIN0417CG0070) or (UNPIN0217CG0380) or (UNPIN0005CG0540) or (UNPIN0002CG0420) or (UNPIN0250CG0080) or (UNPIN0752CG0020) or (UNPIN1398CG0010) or (UNPIN0787CG0040) or (UNPIN0913CG0070) or (UNPIN0003CG1140) or (UNPIN0015CG0400) or (UNPIN0377CG0020) or (UNPIN0073CG0100) or (UNPIN2352CG0030) or (UNPIN0198CG0230) or (UNPIN0049CG0440) or (UNPIN0577CG0090) or (UNPIN0377CG0060) or (UNPIN1651CG0040) or (UNPIN0112CG0020) or (UNPIN1331CG0020) or (UNPIN2240CG0010) or (UNPIN3038CG0010) or (UNPIN0485CG0170) or (UNPIN0450CG0030) or (UNPIN0613CG0010) or (UNPIN0014CG0080) or (UNPIN0012CG0820) or (UNPIN1149CG0040) or (UNPIN1377CG0010) or (UNPIN0152CG0030) or (UNPIN0200CG0080) or (UNPIN0189CG0340) or (UNPIN0234CG0070) or (UNPIN0263CG0250) or (UNPIN0119CG0200) or (UNPIN0623CG0020) or (UNPIN0296CG0180) or (UNPIN0376CG0140) or (UNPIN0218CG0120) or (UNPIN0211CG0160) or (UNPIN2341CG0020) or (UNPIN0332CG0100) or (UNPIN0622CG0080) or (UNPIN0047CG0050) or (UNPIN0225CG0220) or (UNPIN1426CG0040) or (UNPIN0112CG0180) or (UNPIN0636CG0030) or (UNPIN0121CG0090) or (UNPIN0280CG0250) or (UNPIN0373CG0220) or (UNPIN3598CG0010) or (UNPIN0897CG0020) or (UNPIN0203CG0090) or (UNPIN0165CG0030) or (UNPIN2106CG0010) or (UNPIN0030CG0330) or (UNPIN0013CG0770) or (UNPIN1991CG0010) or (UNPIN0253CG0220) or (UNPIN0253CG0270) or (UNPIN0397CG0080) or (UNPIN0015CG0490) or (UNPIN0787CG0050) or (UNPIN0005CG0290) or (UNPIN0636CG0070) or (UNPIN3108CG0010) or (UNPIN0862CG0010) or (UNPIN0611CG0070) or (UNPIN2014CG0020) or (UNPIN0494CG0080) or (UNPIN0072CG0240) or (UNPIN0188CG0220) or (UNPIN0059CG0100) or (UNPIN0129CG0240) or (UNPIN1096CG0010) or (UNPIN0005CG0650) or (UNPIN2707CG0020) or (UNPIN0669CG0050) or (UNPIN0089CG0170) or (UNPIN0098CG0320) or (UNPIN1341CG0040) or (UNPIN0107CG0010) or (UNPIN0276CG0120) or (UNPIN0326CG0070) or (UNPIN0761CG0020) or (UNPIN2360CG0020) or (UNPIN0182CG0050) or (UNPIN0332CG0110) or (UNPIN0005CG0850) or (UNPIN0203CG0160) or (UNPIN0034CG0370) or (UNPIN0291CG0190) or (UNPIN0021CG0020) or (UNPIN2948CG0020) or (UNPIN0846CG0020) or (UNPIN0998CG0040) or (UNPIN0326CG0080) or (UNPIN0268CG0260) or (UNPIN0298CG0180) or (UNPIN0129CG0280) or (UNPIN0343CG0090) or (UNPIN0820CG0020) or (UNPIN0013CG0760) or (UNPIN0013CG0170) or (UNPIN0979CG0020) or (UNPIN0348CG0130) or (UNPIN0377CG0040) or (UNPIN0037CG0050) or (UNPIN0206CG0060) or (UNPIN0217CG0370) or (UNPIN2582CG0010) or (UNPIN1646CG0010) or (UNPIN0720CG0030) or (UNPIN0054CG0140) or (UNPIN2445CG0040) or (UNPIN0021CG0010) or (UNPIN0032CG0080) or (UNPIN0036CG0040) or (UNPIN1639CG0010) or (UNPIN0454CG0110) or (UNPIN0237CG0110) or (UNPIN0894CG0030) or (UNPIN0049CG0420) or (UNPIN0058CG0050) or (UNPIN0219CG0230) or (UNPIN0557CG0010) or (UNPIN0079CG0440) or (UNPIN0240CG0010) or (UNPIN0038CG0460) or (UNPIN0279CG0040) or (UNPIN0259CG0050) or (UNPIN0249CG0120) or (UNPIN3513CG0010) or (UNPIN0052CG0350) or (UNPIN0119CG0170) or (UNPIN0911CG0020) or (UNPIN0122CG0080) or (UNPIN0008CG0540) or (UNPIN1242CG0050) or (UNPIN0013CG0040) or (UNPIN0579CG0020) or (UNPIN0059CG0380) or (UNPIN0670CG0020) or (UNPIN0004CG0830) or (UNPIN0319CG0120) or (UNPIN0245CG0210) or (UNPIN0042CG0340) or (UNPIN2731CG0010) or (UNPIN0787CG0060) or (UNPIN0771CG0100) or (UNPIN3459CG0020) or (UNPIN1336CG0040) or (UNPIN0019CG0360) or (UNPIN0327CG0210) or (UNPIN0323CG0120) or (UNPIN2608CG0010) or (UNPIN0018CG0010) or (UNPIN0108CG0220) or (UNPIN0246CG0230) or (UNPIN2595CG0030) or (UNPIN0151CG0060) or (UNPIN0089CG0180) or (UNPIN0009CG0810) or (UNPIN0211CG0150) or (UNPIN0001CG0020) or (UNPIN0542CG0050) or (UNPIN0113CG0330) or (UNPIN2372CG0020) or (UNPIN0060CG0050) or (UNPIN0034CG0350) or (UNPIN0006CG0800) or (UNPIN0291CG0180) or (UNPIN0901CG0010) or (UNPIN0993CG0030) or (UNPIN0025CG0070) or (UNPIN2373CG0010) or (UNPIN0246CG0100) or (UNPIN0034CG0360) or (UNPIN0119CG0210) or (UNPIN0154CG0180) or (UNPIN0595CG0060) or (UNPIN0318CG0250) or (UNPIN0867CG0030) or (UNPIN1561CG0020) or (UNPIN0454CG0140) or (UNPIN0045CG0200) or (UNPIN2198CG0040) or (UNPIN3170CG0010) or (UNPIN0053CG0200) or (UNPIN0159CG0140) or (UNPIN2105CG0020) or (UNPIN0021CG0300) or (UNPIN0585CG0120) or (UNPIN3637CG0020) or (UNPIN1599CG0060) or (UNPIN0505CG0130) or (UNPIN0001CG0180) or (UNPIN0033CG0350) or (UNPIN0088CG0410) or (UNPIN0053CG0090) or (UNPIN0422CG0050) or (UNPIN0108CG0230) or (UNPIN1512CG0010) or (UNPIN0179CG0100) or (UNPIN0043CG0110) or (UNPIN0161CG0110) or (UNPIN1421CG0070) or (UNPIN2408CG0010) or (UNPIN0023CG0080) or (UNPIN0201CG0080) or (UNPIN0247CG0060) or (UNPIN0459CG0130) or (UNPIN0154CG0280) or (UNPIN0191CG0080) or (UNPIN1341CG0030) or (UNPIN1072CG0020) or (UNPIN0699CG0020) or (UNPIN0423CG0090) or (UNPIN0800CG0080) or (UNPIN0332CG0140) or (UNPIN1880CG0020) or (UNPIN0113CG0080) or (UNPIN0491CG0010) or (UNPIN2802CG0020) or (UNPIN1189CG0010) or (UNPIN0595CG0030) or (UNPIN0190CG0040) or (UNPIN0616CG0090) or (UNPIN2042CG0030) or (UNPIN0045CG0450) or (UNPIN0216CG0170) or (UNPIN1208CG0010) or (UNPIN1321CG0010) or (UNPIN0271CG0250) or (UNPIN0333CG0010) or (UNPIN0019CG0250) or (UNPIN2297CG0020) or (UNPIN0764CG0010) or (UNPIN0014CG0350) or (UNPIN0013CG0060) or (UNPIN0574CG0040) or (UNPIN0348CG0010) or (UNPIN2360CG0010) or (UNPIN3124CG0010) or (UNPIN0542CG0070) or (UNPIN0650CG0040) or (UNPIN0816CG0090) or (UNPIN0824CG0030) or (UNPIN0008CG0230) or (UNPIN3851CG0010) or (UNPIN0105CG0040) or (UNPIN0765CG0010) or (UNPIN2803CG0020) or (UNPIN0911CG0010) or (UNPIN0670CG0030) or (UNPIN0004CG0840) or (UNPIN0009CG0480) or (UNPIN0892CG0040) or (UNPIN0531CG0060) or (UNPIN2595CG0020) or (UNPIN1422CG0010) or (UNPIN0590CG0020) or (UNPIN0009CG0310) or (UNPIN0584CG0050) or (UNPIN0051CG0070) or (UNPIN0013CG0070) or (UNPIN0618CG0010) or (UNPIN0849CG0010) or (UNPIN0068CG0400) or (UNPIN0160CG0120) or (UNPIN0255CG0010) or (UNPIN0753CG0050) or (UNPIN0276CG0100) or (UNPIN0338CG0090) or (UNPIN0960CG0010) or (UNPIN0606CG0100) or (UNPIN0648CG0050) or (UNPIN0733CG0100) or (UNPIN0364CG0050) or (UNPIN1109CG0010) or (UNPIN3249CG0010) or (UNPIN0684CG0040) or (UNPIN0016CG0030) or (UNPIN0107CG0030) or (UNPIN0042CG0360) or (UNPIN0072CG0250) or (UNPIN0311CG0110) or (UNPIN2041CG0020) or (UNPIN0023CG0230) or (UNPIN0623CG0040) or (UNPIN0012CG0790) or (UNPIN0203CG0100) or (UNPIN0164CG0220) or (UNPIN0206CG0010) or (UNPIN0089CG0160) or (UNPIN0032CG0300) or (UNPIN0648CG0040) or (UNPIN0464CG0130) or (UNPIN0738CG0050) or (UNPIN1507CG0010) or (UNPIN0895CG0010) or (UNPIN1016CG0030) or (UNPIN0072CG0140) or (UNPIN0415CG0200) or (UNPIN0947CG0010) or (UNPIN2129CG0010) or (UNPIN0436CG0120) or (UNPIN0011CG0200) or (UNPIN0095CG0170) or (UNPIN0430CG0110) or (UNPIN1510CG0040) or (UNPIN0489CG0040) or (UNPIN1055CG0070) or (UNPIN0412CG0180) or (UNPIN0257CG0190) or (UNPIN3391CG0010) or (UNPIN0401CG0020) or (UNPIN0650CG0030) or (UNPIN2920CG0010) or (UNPIN0013CG0690) or (UNPIN1575CG0010) or (UNPIN0005CG0860) or (UNPIN1583CG0030) or (UNPIN0277CG0070) or (UNPIN1336CG0030) or (UNPIN0141CG0170) or (UNPIN0001CG0240) or (UNPIN0049CG0340) or (UNPIN0234CG0130) or (UNPIN1148CG0040) or (UNPIN0366CG0140) or (UNPIN0049CG0190) or (UNPIN0144CG0020) or (UNPIN3127CG0020) or (UNPIN0148CG0060) or (UNPIN0429CG0090) or (UNPIN2133CG0010) or (UNPIN0087CG0240) or (UNPIN0565CG0080) or (UNPIN0589CG0090) or (UNPIN0044CG0140) or (UNPIN0297CG0230) or (UNPIN0182CG0180) or (UNPIN0664CG0060) or (UNPIN0024CG0400) or (UNPIN0017CG0170) or (UNPIN0817CG0040) or (UNPIN0345CG0160) or (UNPIN0186CG0170) or (UNPIN0364CG0040) or (UNPIN0410CG0010) or (UNPIN0225CG0210) or (UNPIN2202CG0030) or (UNPIN0014CG0490) or (UNPIN0132CG0020) or (UNPIN0006CG0360) or (UNPIN0008CG0530) or (UNPIN0424CG0110) or (UNPIN0332CG0020) or (UNPIN0503CG0050) or (UNPIN0301CG0090) or (UNPIN2588CG0010) or (UNPIN0214CG0200) or (UNPIN0054CG0210) or (UNPIN0202CG0130) or (UNPIN0270CG0200) or (UNPIN0066CG0050) or (UNPIN3121CG0020) or (UNPIN0345CG0050) or (UNPIN0011CG0070) or (UNPIN0113CG0050) or (UNPIN0042CG0370) or (UNPIN0104CG0280) or (UNPIN0027CG0380) or (UNPIN2588CG0030) or (UNPIN0355CG0170) or (UNPIN0974CG0050) or (UNPIN0062CG0150) or (UNPIN1510CG0020) or (UNPIN0005CG0230) or (UNPIN0363CG0060) or (UNPIN0078CG0270) or (UNPIN2342CG0020) or (UNPIN0528CG0070) or (UNPIN3019CG0010) or (UNPIN0129CG0300) or (UNPIN1253CG0060) or (UNPIN0620CG0030) or (UNPIN0022CG0280) or (UNPIN0038CG0520) or (UNPIN2716CG0010) or (UNPIN0094CG0050) or (UNPIN1825CG0020) or (UNPIN2342CG0030) or (UNPIN0053CG0210) or (UNPIN0109CG0130) or (UNPIN0380CG0020) or (UNPIN0107CG0040) or (UNPIN0073CG0090) or (UNPIN0399CG0110) or (UNPIN0054CG0040) or (UNPIN2170CG0030) or (UNPIN0043CG0070) or (UNPIN0088CG0070) or (UNPIN0037CG0060) or (UNPIN0385CG0130) or (UNPIN0911CG0030) or (UNPIN1795CG0010) or (UNPIN0894CG0020) or (UNPIN0003CG1120) or (UNPIN0068CG0470) or (UNPIN0780CG0020) or (UNPIN0088CG0390) or (UNPIN2231CG0010) or (UNPIN0038CG0440) or (UNPIN3457CG0010) or (UNPIN0009CG0710) or (UNPIN0106CG0240) or (UNPIN0112CG0090) or (UNPIN0010CG0420) or (UNPIN2190CG0030) or (UNPIN3431CG0020) or (UNPIN0862CG0060) or (UNPIN0182CG0210) or (UNPIN0188CG0100) or (UNPIN1835CG0020) or (UNPIN0100CG0150) or (UNPIN0100CG0130) or (UNPIN0004CG0550) or (UNPIN2129CG0020) or (UNPIN0144CG0010) or (UNPIN0538CG0110) or (UNPIN0107CG0060) or (UNPIN0437CG0130) or (UNPIN0276CG0090) or (UNPIN0007CG0030) or (UNPIN0519CG0050) or (UNPIN0661CG0070) or (UNPIN0323CG0130) or (UNPIN0685CG0070) or (UNPIN0059CG0220) or (UNPIN0196CG0010) or (UNPIN1019CG0070) or (UNPIN0354CG0060) or (UNPIN3029CG0010) or (UNPIN0373CG0230) or (UNPIN0377CG0070) or (UNPIN0022CG0030) or (UNPIN0294CG0170) or (UNPIN0246CG0050) or (UNPIN0922CG0010) or (UNPIN1960CG0020) or (UNPIN0897CG0040) or (UNPIN1005CG0060) or (UNPIN0032CG0320) or (UNPIN0345CG0030) or (UNPIN1004CG0030) or (UNPIN0078CG0440) or (UNPIN0062CG0430) or (UNPIN0021CG0220) or (UNPIN0410CG0020) or (UNPIN0376CG0120) or (UNPIN0021CG0480) or (UNPIN0104CG0350) or (UNPIN0109CG0120) or (UNPIN0323CG0010) or (UNPIN0119CG0240) or (UNPIN0049CG0310) or (UNPIN0007CG0220) or (UNPIN0995CG0010) or (UNPIN0107CG0070) or (UNPIN0376CG0030) or (UNPIN0031CG0090) or (UNPIN0837CG0050) or (UNPIN0783CG0050) or (UNPIN1022CG0040) or (UNPIN0211CG0260) or (UNPIN0543CG0060) or (UNPIN0045CG0230) or (UNPIN0370CG0100) or (UNPIN0003CG0700) or (UNPIN0001CG0200) or (UNPIN0004CG0860) or (UNPIN0170CG0130) or (UNPIN0138CG0280) or (UNPIN0835CG0040) or (UNPIN0150CG0170) or (UNPIN0974CG0070) or (UNPIN0397CG0070) or (UNPIN0087CG0110) or (UNPIN0331CG0110) or (UNPIN0929CG0030) or (UNPIN0025CG0090) or (UNPIN0311CG0090) or (UNPIN0432CG0060) or (UNPIN0041CG0010) or (UNPIN0156CG0240) or (UNPIN0260CG0170) or (UNPIN0029CG0260) or (UNPIN0049CG0430) or (UNPIN0314CG0130) or (UNPIN0004CG0820) or (UNPIN0180CG0080) or (UNPIN3226CG0010) or (UNPIN1115CG0050) or (UNPIN0002CG1090) or (UNPIN1457CG0010) or (UNPIN0911CG0050) or (UNPIN1376CG0010) or (UNPIN3767CG0010) or (UNPIN0009CG0320) or (UNPIN1495CG0010) or (UNPIN2303CG0030) or (UNPIN0100CG0110) or (UNPIN0046CG0010) or (UNPIN0803CG0020) or (UNPIN1440CG0010) or (UNPIN0191CG0010) or (UNPIN0002CG0620) or (UNPIN0048CG0260) or (UNPIN2373CG0020) or (UNPIN0071CG0250) or (UNPIN0225CG0120) or (UNPIN0139CG0170) or (UNPIN2417CG0010) or (UNPIN1616CG0030) or (UNPIN1562CG0010) or (UNPIN0503CG0030) or (UNPIN0158CG0100) or (UNPIN0036CG0290) or (UNPIN0087CG0100) or (UNPIN1027CG0010) or (UNPIN0104CG0090) or (UNPIN0001CG0270) or (UNPIN0037CG0010) or (UNPIN0155CG0170) or (UNPIN0032CG0090) or (UNPIN0947CG0020) or (UNPIN2041CG0010) or (UNPIN0072CG0340) or (UNPIN0201CG0220) or (UNPIN0121CG0300) or (UNPIN0104CG0100) or (UNPIN0413CG0060) or (UNPIN0472CG0010) or (UNPIN0843CG0040) or (UNPIN0003CG1110) or (UNPIN0432CG0030) or (UNPIN0862CG0110) or (UNPIN0057CG0240) or (UNPIN0125CG0150) or (UNPIN1115CG0040) or (UNPIN0009CG0300) or (UNPIN0040CG0020) or (UNPIN0025CG0430) or (UNPIN0456CG0070) or (UNPIN0326CG0090) or (UNPIN0862CG0100) or (UNPIN0362CG0080) or (UNPIN0128CG0130) or (UNPIN0012CG0090) or (UNPIN0246CG0080) or (UNPIN0393CG0050) or (UNPIN2129CG0030) or (UNPIN0042CG0330) or (UNPIN0615CG0140) or (UNPIN0432CG0070) or (UNPIN0291CG0070) or (UNPIN1928CG0010) or (UNPIN0304CG0140) or (UNPIN0369CG0180) or (UNPIN2230CG0010) or (UNPIN0233CG0210) or (UNPIN0026CG0360) or (UNPIN0417CG0200) or (UNPIN0771CG0010) or (UNPIN0470CG0080) or (UNPIN0582CG0070) or (UNPIN0058CG0360) or (UNPIN3513CG0020) or (UNPIN1102CG0030) or (UNPIN0066CG0260) or (UNPIN0056CG0330) or (UNPIN0385CG0100) or (UNPIN0664CG0070) or (UNPIN0469CG0050) or (UNPIN0211CG0070) or (UNPIN0001CG0230) or (UNPIN0112CG0190) or (UNPIN1055CG0060) or (UNPIN0741CG0060) or (UNPIN0771CG0020) or (UNPIN1616CG0040) or (UNPIN0699CG0030) or (UNPIN0052CG0170) or (UNPIN0218CG0130) or (UNPIN1985CG0010) or (UNPIN0051CG0080) or (UNPIN0038CG0350) or (UNPIN0196CG0220) or (UNPIN0243CG0200) or (UNPIN0246CG0170) or (UNPIN0377CG0010) or (UNPIN0003CG0480) or (UNPIN0945CG0020) or (UNPIN0284CG0100) or (UNPIN0025CG0260) or (UNPIN0003CG0680) or (UNPIN0007CG0330) or (UNPIN0107CG0020) or (UNPIN0125CG0250) or (UNPIN0151CG0070) or (UNPIN0890CG0040) or (UNPIN0072CG0170) or (UNPIN0179CG0070) or (UNPIN1825CG0030) or (UNPIN0025CG0270) or (UNPIN0072CG0160) or (UNPIN3337CG0010) or (UNPIN0036CG0270) or (UNPIN0214CG0100) or (UNPIN3460CG0010) or (UNPIN0656CG0030) or (UNPIN0642CG0130) or (UNPIN0120CG0030) or (UNPIN0010CG0090) or (UNPIN0049CG0210) or (UNPIN0355CG0060) or (UNPIN0137CG0230) or (UNPIN0362CG0070) or (UNPIN3459CG0010) or (UNPIN0048CG0270) or (UNPIN0714CG0020) or (UNPIN0038CG0240) or (UNPIN0175CG0180) or (UNPIN0266CG0080) or (UNPIN2365CG0010) or (UNPIN0765CG0050) or (UNPIN0013CG0260) or (UNPIN0020CG0680) | -
alpha-keto acid-omega-amidase | a monoamide of a dicarboxylate + H2O => a dicarboxylate + ammonium | cytosol | - | (UNPIN0243CG0180) or (UNPIN0268CG0060) or (UNPIN1210CG0020) or (UNPIN0281CG0110) or (UNPIN0006CG0700) | -
Oxaloacetate keto-enol-isomerase | enol-oxaloacetate => oxaloacetate | cytosol | - | UNPIN0567CG0080 | -
Peptidylproline cis-trans-isomerase | a [protein]-L-proline (ω = 180) <=> a [protein]-L-proline (ω = 0) | cytosol | - | (UNPIN0444CG0120) or (UNPIN1408CG0030) or (UNPIN0354CG0200) or (UNPIN0577CG0090) or (UNPIN2472CG0040 and UNPIN3765CG0010) or (UNPIN0352CG0070) or (UNPIN1857CG0010) or (UNPIN0710CG0050 and UNPIN0710CG0040) or (UNPIN0050CG0300 and UNPIN1883CG0050) or (UNPIN0088CG0230) or (UNPIN1309CG0040) or (UNPIN0007CG0630) or (UNPIN0475CG0130) or (UNPIN1119CG0060 and UNPIN1865CG0020) or (UNPIN0017CG0280) or (UNPIN3114CG0010 and UNPIN2251CG0010) or (UNPIN0029CG0130) or (UNPIN0401CG0060) or (UNPIN0223CG0190) or (UNPIN0005CG0950) or (UNPIN0437CG0040) or (UNPIN0189CG0070) or (UNPIN0150CG0180) or (UNPIN0008CG0890) or (UNPIN0411CG0200) or (UNPIN0188CG0060) or (UNPIN0915CG0040) or (UNPIN0026CG0410) or (UNPIN0865CG0080 and UNPIN0297CG0240) or (UNPIN0046CG0290) or (UNPIN0403CG0160 and UNPIN0822CG0010) or (UNPIN1123CG0050 and UNPIN3018CG0020 and UNPIN1856CG0090) or (UNPIN0109CG0260) or (UNPIN0489CG0070) or (UNPIN0489CG0120) or (UNPIN0260CG0110) or (UNPIN0026CG0080) or (UNPIN1441CG0030) or (UNPIN0023CG0030) or (UNPIN3018CG0020 and UNPIN1123CG0050) or (UNPIN0284CG0110) or (UNPIN0857CG0040) or (UNPIN0854CG0050) or (UNPIN0305CG0200) or (UNPIN0710CG0050) or (UNPIN2472CG0040) or (UNPIN1123CG0050) or (UNPIN0352CG0020) or (UNPIN0710CG0040) or (UNPIN1441CG0030 and UNPIN2217CG0010) or (UNPIN0260CG0110 and UNPIN0260CG0100) or (UNPIN0022CG0270) or (UNPIN0125CG0320) or (UNPIN0087CG0050) or (UNPIN0296CG0140) or (UNPIN0108CG0090) or (UNPIN0965CG0040) or (UNPIN1157CG0010 and UNPIN0398CG0020) or (UNPIN0262CG0120) or (UNPIN0167CG0130) or (UNPIN0172CG0100) or (UNPIN0002CG1120) or (UNPIN0384CG0040) or (UNPIN0769CG0010) or (UNPIN0566CG0050) or (UNPIN0489CG0080) or (UNPIN0087CG0070) or (UNPIN0050CG0310) or (UNPIN0287CG0070) or (UNPIN0354CG0190) or (UNPIN0411CG0190) or (UNPIN0072CG0350) or (UNPIN0053CG0350) or (UNPIN0458CG0120 and UNPIN0662CG0020) or (UNPIN1309CG0040 and UNPIN2508CG0010) or (UNPIN0525CG0090) or (UNPIN0050CG0300 and UNPIN1883CG0050 and UNPIN0050CG0290 and UNPIN0050CG0310) or (UNPIN0008CG0890 and UNPIN0188CG0060) or (UNPIN0001CG0680) or (UNPIN1441CG0030 and UNPIN0854CG0050 and UNPIN2217CG0010) or (UNPIN0050CG0300 and UNPIN1883CG0050 and UNPIN0050CG0310) or (UNPIN0300CG0110) or (UNPIN0255CG0130) | -
peptidyl-tRNA:aminoacyl-tRNA N-peptidyltransferase | a peptidyl-[tRNA] + a charged tRNA => a peptidyl-aminoacyl-[tRNA] + an uncharged tRNA | cytosol | - | (predicted_S_polyschides_M_contig969_19485_1_vs_UNPIN3877) or (predicted_S_dermatodea_contig44272_11485_1_vs_UNPIN3877) or (predicted_L_elsbetiae_contig361_10594_1_vs_UNPIN3877) or (predicted_Ecto_sp2_M_contig2985_8086_1_vs_UNPIN3877) or (predicted_P_fluviatile_contig89_14963_1_vs_UNPIN3877) or (predicted_H_elongata_contig259805_7772_1_vs_UNPIN3877) or (predicted_D_herbacea_M_contig469_11330_1_vs_UNPIN3877) or (predicted_H_paniculata_contig26383_7204_1_vs_UNPIN3877) or (predicted_S_polyschides_M_contig1595_4550_1_vs_UNPIN3877) or (predicted_S_latissima_F_contig2461_7735_1_vs_UNPIN3877) or (predicted_C_australica_Contig_106_13_1_vs_UNPIN3877) or (predicted_H_paniculata_contig56149_13141_1_vs_UNPIN3877) or (predicted_S_ischiensis_contig3_8931_1_vs_UNPIN3877) or (predicted_S_latissima_F_contig4163_11396_1_vs_UNPIN3877) or (predicted_F_serratus_M_contig5507_15757_1_vs_UNPIN3877) or (predicted_F_distichus_contig58607_14718_1_vs_UNPIN3877) or (predicted_S_firma_M_contig27609_9028_1_vs_UNPIN3877) | -
Polyamine oxidase | N1-acetylspermine + dioxygen + H2O => N1-acetylspermidine + 3-aminopropanal + hydrogen peroxide | cytosol | - | UNPIN0299CG0100 | -
polynucleotide 3'-phosphatase | a 3'-phosphopolynucleotide + H2O => a polynucleotide without a 3'-phosphate + phosphate | cytosol | - | (UNPIN0052CG0070 and UNPIN0052CG0080) or (UNPIN0200CG0040) or (UNPIN0052CG0070 and UNPIN0052CG0060 and UNPIN0052CG0080) or (UNPIN0034CG0030 and UNPIN0588CG0080) | -
5'-hydroxyl RNA kinase | a 5'-dephospho-[DNA] + ATP <=> a 5'-phospho-[DNA] + ADP + H+ | cytosol | - | (UNPIN1311CG0070) or (UNPIN0126CG0300) or (UNPIN0547CG0070) or (UNPIN1242CG0050) or (UNPIN1311CG0060) or (UNPIN0034CG0030 and UNPIN0588CG0080) or (UNPIN0075CG0270) or (UNPIN0200CG0040) | -
5'-polynucleotidase | a 5'-triphospho-purine-[mRNA] + H2O => a diphospho-5'-purine-3'-[mRNA] + phosphate + H+ | cytosol | - | UNPIN0001CG1410 | -
Prephenate:NADP+ oxidoreductase(decarboxylating) | prephenate + NADP+ => 3-(4-hydroxyphenyl)pyruvate + CO2 + NADPH | cytosol | - | UNPIN0213CG0260 | -
L-O-Phosphoserine phosphohydrolase | L(or D)-O-phosphoserine + H2O + H+ => D-or-L-serine + phosphate | cytosol | - | predicted_S_latissima_F_contig1259_1958_1_vs_LG12 | -
ANase | H2O + a purine ribonucleoside => D-ribofuranose + a purine base | cytosol | - | (UNPIN0480CG0160) or (UNPIN0419CG0110 and UNPIN0419CG0120) or (UNPIN0419CG0120) | -
RXN-14882 | aldehydo-D-ribose <=> D-ribofuranose | cytosol | - | - | -
Pyridoxal:oxygen 4-oxidoreductase | dioxygen + H2O + pyridoxal => hydrogen peroxide + 4-pyridoxate + H+ | cytosol | - | UNPIN0156CG0160 | -
NADPH2:quinone reductase | NADPH + 2 a quinone + H+ => NADP+ + 2 a semiquinone | cytosol | - | (UNPIN0297CG0160) or (UNPIN0274CG0040) or (UNPIN0297CG0150) | -
R4-RXN | NADH + H+ + an organic hydroperoxide => an alcohol + NAD+ + H2O | cytosol | - | (UNPIN0455CG0130) or (UNPIN1281CG0010 and UNPIN0879CG0040) or (UNPIN0034CG0420) or (UNPIN0001CG0780) or (UNPIN0087CG0060) or (UNPIN0216CG0200) or (UNPIN0023CG0090) or (UNPIN0072CG0300) or (UNPIN2339CG0020 and UNPIN0024CG0020) or (UNPIN0002CG0030) or (UNPIN1017CG0010) or (UNPIN0216CG0200 and UNPIN0072CG0300 and UNPIN0023CG0090) or (UNPIN0072CG0300 and UNPIN0023CG0090) or (UNPIN0217CG0100) or (UNPIN0013CG0730) | -
all-trans-retinol dehydrogenase (NAD) | all-trans-retinol + NAD+ <=> all-trans-retinal + H+ + NADH | cytosol | - | (UNPIN0048CG0050 and UNPIN0048CG0020 and UNPIN0915CG0060 and UNPIN0048CG0040 and UNPIN0048CG0030 and UNPIN0048CG0010 and UNPIN0915CG0050) or (UNPIN0091CG0100) or (UNPIN0275CG0050) | -
N-ribosylpyrimidine nucleosidase | a pyrimidine nucleoside + H2O + H+ => a pyrimidine base + D-ribofuranose | cytosol | - | UNPIN0480CG0160 | -
RNA ligase | an [RNA]-3'-hydroxyl + a 5'-phospho-ribonucleoside-[RNA] + ATP => a ribonucleic acid + AMP + diphosphate | cytosol | - | UNPIN0334CG0030 and UNPIN1823CG0020 | -
Escherichia coli ribonuclease I' | a ribonucleic acid + H2O => an [RNA]-3'-ribonucleoside-3'-phosphate + a 5'-hydroxy-ribonucleotide-3'-[RNA] + H+ | cytosol | - | (UNPIN0314CG0180) or (UNPIN0760CG0080 and UNPIN1980CG0020) | -
RNA cyclase | an [RNA]-3'-ribonucleoside-3'-phosphate + ATP => an [RNA]-3'-ribonucleoside-2',3'-cyclophosphate + diphosphate + AMP | cytosol | - | (UNPIN0243CG0180) or (UNPIN0386CG0040) or (UNPIN0049CG0070) or (UNPIN0179CG0180) or (UNPIN0281CG0110) | -
RXN-17911 | an [RNA]-3'-ribonucleoside-2',3'-cyclophosphate + H2O => an [RNA]-3'-ribonucleoside-3'-phosphate + H+ | cytosol | - | - | -
DNA-DIRECTED-RNA-POLYMERASE-RXN | a nucleoside triphosphate + a ribonucleic acid => diphosphate + a ribonucleic acid | cytosol | - | (UNPIN0084CG0090) or (UNPIN0001CG0460) or (UNPIN0045CG0210) or (UNPIN0103CG0120) or (UNPIN0122CG0200) or (UNPIN0289CG0060) or (UNPIN0014CG0190) or (UNPIN0431CG0120) or (UNPIN0346CG0040) or (UNPIN0346CG0050) or (UNPIN0502CG0090) or (UNPIN0533CG0010 and UNPIN1194CG0010) or (UNPIN0154CG0290) or (UNPIN0301CG0170) or (UNPIN0655CG0030) or (UNPIN0091CG0040) or (UNPIN0118CG0040) or (UNPIN0246CG0200) or (UNPIN1822CG0020 and UNPIN1954CG0020 and UNPIN0837CG0130) or (UNPIN0124CG0180 and UNPIN0808CG0020) or (UNPIN0024CG0570) or (UNPIN0003CG0590) or (UNPIN0013CG0600) or (UNPIN2824CG0010 and UNPIN0009CG0170) or (UNPIN0131CG0110) or (UNPIN0608CG0050) or (UNPIN0088CG0050) or (UNPIN0012CG0400) or (UNPIN0214CG0010) or (UNPIN1164CG0050) or (UNPIN0250CG0020) or (UNPIN0403CG0010) | -
ATP:polynucleotide adenylyltransferase | ATP + a ribonucleic acid => diphosphate + a ribonucleic acid | cytosol | - | (UNPIN0009CG0450) or (UNPIN0113CG0070) or (UNPIN0677CG0030 and UNPIN0025CG0350 and UNPIN0677CG0020 and UNPIN0110CG0290) or (UNPIN0224CG0070) or (UNPIN2412CG0020 and UNPIN0161CG0010) or (UNPIN1520CG0030 and UNPIN0963CG0040) or (UNPIN0063CG0190) or (UNPIN0286CG0130) or (UNPIN0113CG0070 and UNPIN0113CG0060) or (UNPIN0002CG0700) or (UNPIN2241CG0010 and UNPIN1339CG0020) or (UNPIN1957CG0010) or (UNPIN1174CG0020 and UNPIN0927CG0020 and UNPIN0006CG0650) or (UNPIN0224CG0080) or (UNPIN0107CG0300) or (UNPIN0019CG0160 and UNPIN1210CG0050) or (UNPIN0088CG0510) or (UNPIN2992CG0010 and UNPIN0598CG0110 and UNPIN0475CG0140) or (UNPIN0224CG0080 and UNPIN0224CG0070) or (UNPIN0099CG0130 and UNPIN3303CG0010 and UNPIN2795CG0020 and UNPIN1270CG0040 and UNPIN0265CG0030 and UNPIN0852CG0020 and UNPIN3404CG0010 and UNPIN0265CG0050 and UNPIN0923CG0010 and UNPIN1270CG0030 and UNPIN2616CG0010 and UNPIN2616CG0020 and UNPIN0314CG0030 and UNPIN0630CG0020 and UNPIN1874CG0020 and UNPIN1393CG0010 and UNPIN1255CG0020 and UNPIN1674CG0010 and UNPIN1046CG0020 and UNPIN1270CG0020 and UNPIN1270CG0010 and UNPIN0123CG0270 and UNPIN0030CG0460 and UNPIN0231CG0110 and UNPIN0642CG0080 and UNPIN1880CG0010 and UNPIN0630CG0010) or (UNPIN0113CG0060) or (UNPIN0253CG0260) or (UNPIN0161CG0010) or (UNPIN0677CG0030 and UNPIN0677CG0020 and UNPIN0110CG0290) or (UNPIN2412CG0020) or (UNPIN0608CG0090 and UNPIN0796CG0020) | -
RNA-directed 5'-3' RNA polymerase | a ribonucleic acid + a nucleoside triphosphate <=> a ribonucleic acid + diphosphate | cytosol | - | (UNPIN0233CG0040) or (UNPIN0108CG0030) or (UNPIN0108CG0040) or (UNPIN0052CG0370) or (UNPIN0233CG0030) | -
RNA uridylyltransferase | a ribonucleic acid + UTP <=> a ribonucleic acid + diphosphate | cytosol | - | (UNPIN0347CG0010 and UNPIN0405CG0020) or (UNPIN0494CG0100) or (UNPIN0284CG0230) | -
ATP:[DNA-directed RNA polymerase] phosphotransferase | ATP + [a DNA-directed RNA-polymerase] => ADP + phospho-[DNA-directed RNA-polymerase] | cytosol | - | (UNPIN0298CG0120) or (UNPIN0121CG0060) or (UNPIN0186CG0200) or (UNPIN3119CG0020) or (UNPIN0055CG0100) or (UNPIN0129CG0060) or (UNPIN0246CG0230) or (UNPIN1466CG0080) or (UNPIN0867CG0110) or (UNPIN0886CG0070) | -
RXN-10453 | 3'-phosphoadenylyl-sulfate + an 11-hydroxyjasmonate => adenosine 3',5'-bisphosphate + an 11-hydroxyjasmonate sulfate + H+ | cytosol | - | UNPIN0369CG0110 | -
RXN-10460 | N1,N12-diacetylspermine + dioxygen + H2O => N1-acetylspermidine + 3-acetamidopropanal + hydrogen peroxide | cytosol | - | UNPIN0299CG0100 | -
RXN-10464 | norspermine + dioxygen + H2O => norspermidine + 3-aminopropanal + hydrogen peroxide | cytosol | - | UNPIN0299CG0100 | -
RXN-10465 | N1-acetylspermine + dioxygen + H2O => N-(3-acetamidopropyl)-4-aminobutanal + propane-1,3-diamine + hydrogen peroxide | cytosol | - | UNPIN0299CG0100 | -
rxn01487 | geranylgeranyl diphosphate + 3 NADPH + 3 H+ => phytyl diphosphate + 3 NADP+ | cytosol | - | UNPIN0034CG0070 and UNPIN0588CG0050 | -
hydroxymethylfurfural reductase (NADH) | 5-hydroxymethylfurfural + NADH + H+ => 2,5-bis-hydroxymethylfuran + NAD+ | cytosol | - | UNPIN0280CG0070 | -
FAAH | oleamide + H2O => ammonium + oleate | cytosol | - | UNPIN0030CG0170 | -
(6-4) PHR | a (6-4) photoproduct (in DNA) + hν => two adjacent pyrimidine nucleosides in DNA | cytosol | - | (predicted_Ecto_sp1_M_contig957_17730_1_vs_LG15) or (predicted_S_dermatodea_contig7294_15506_1_vs_LG15) or (predicted_Ec_16_001260_1_vs_LG15) or (predicted_Ecto_sp6_S_contig101_807_1_vs_LG15) or (predicted_P_fluviatile_contig49_10756_1_vs_LG15) or (predicted_F_distichus_contig41655_12061_1_vs_LG15) or (predicted_Ecto_sp2_M_contig274_7528_1_vs_LG15) or (predicted_A_nodosum_M_contig20_2_2_vs_LG15) or (predicted_H_elongata_contig960_16995_1_vs_LG15) or (predicted_Ecto_sp9_F_contig2535_7094_1_vs_LG15) | -
RXN-10857 | 7,8-dihydromonapterin => glycolaldehyde + 6-(hydroxymethyl)-7,8-dihydropterin | cytosol | - | UNPIN0133CG0010 | -
Sinapate:CoA ligase (AMP-forming) | sinapate + CoA + ATP => sinapoyl-CoA + AMP + diphosphate | cytosol | - | UNPIN0109CG0320 | -
RXN-13728 | sinapoyl-CoA + 16-hydroxypalmitate <=> CoA + 16-sinapoyloxypalmitate | cytosol | - | UNPIN0348CG0020 | -
inositol-1,4-bisphosphate 1-phosphatase | D-myo-inositol (1,3,4)-trisphosphate + H2O => phosphate + D-myo-inositol (3,4)-bisphosphate | cytosol | - | (UNPIN0080CG0030) or (UNPIN0009CG0890) or (UNPIN0449CG0120) or (UNPIN0009CG0900) or (UNPIN0009CG0900 and UNPIN0009CG0890) | -
D-myo-Inositol-3,4-bisphosphate 4-phosphohydrolase | D-myo-inositol (3,4)-bisphosphate + H2O => 1D-myo-inositol 3-monophosphate + phosphate | cytosol | - | UNPIN0817CG0090 | -
RXN-10948 | D-myo-inositol (4,5)-bisphosphate + ATP => H+ + D-myo-inositol (1,4,5)-trisphosphate + ADP | cytosol | - | UNPIN1205CG0040 and UNPIN0732CG0070 | -
ATP:1D-myo-inositol-1,4,5-trisphosphate 3,6-phosphotransferase | 2 ATP + D-myo-inositol (1,4,5)-trisphosphate => D-myo-inositol 1,3,4,5,6-pentakisphosphate + 2 ADP + 2 H+ | cytosol | - | UNPIN1205CG0040 and UNPIN0732CG0070 | -
RXN-10963 | a diphospho-1D-myo-inositol tetrakisphosphate + H2O <=> D-myo-inositol 1,3,4,5,6-pentakisphosphate + phosphate + H+ | cytosol | - | (UNPIN3324CG0010) or (UNPIN1239CG0030) or (UNPIN0286CG0090) or (UNPIN1962CG0010) or (UNPIN0326CG0010) | -